FMN biosynthesis in Allobosea thiooxidans

Class: Cofactor biosynthesis. Proteins placed by automatic annotation (unreviewed entries).

Sub-pathway: FMN from riboflavin (ATP route)
Step 1 of 1: riboflavin kinase (EC 2.7.1.26); FAD synthase (EC 2.7.7.2). Genes: ARD30_11110 (A0A0Q3I7P6)
  riboflavin + ATP = FMN + ADP + H(+) [RHEA:14357]
  FMN + ATP + H(+) = FAD + diphosphate [RHEA:17237]
